Protein glycosylation in Gossypium gossypioides

Class: Protein modification. Proteins placed by automatic annotation (unreviewed entries).

Member: alpha-1,6-mannosyl-glycoprotein 2-beta-N-acetylglucosaminyltransferase (EC 2.4.1.143). Genes: Gogos_017057 (A0A7J9BA20), Gogos_014868 (A0A7J9BZU5)
  an N(4)-{beta-D-GlcNAc-(1->2)-alpha-D-Man-(1->3)-[alpha-D-Man-(1->6)]-beta-D-Man-(1->4)-beta-D-GlcNAc-(1->4)-beta-D-GlcNAc}-L-asparaginyl-[protein] + UDP-N-acetyl-alpha-D-glucosamine = N(4)-{beta-D-GlcNAc-(1->2)-alpha-D-Man-(1->3)-[beta-D-GlcNAc-(1->2)-alpha-D-Man-(1->6)]-beta-D-Man-(1->4)-beta-D-GlcNAc-(1->4)-beta-D-GlcNAc}-L-asparaginyl-[protein] + UDP + H(+) [RHEA:12941]
Member: dolichyl-diphosphooligosaccharide--protein glycotransferase (EC 2.4.99.18). Genes: Gogos_004425 (A0A7J9CGS9), Gogos_003704 (A0A7J9CMS1), Gogos_000170 (A0A7J9CRU3)
  a di-trans,poly-cis-dolichyl diphosphooligosaccharide + L-asparaginyl-[protein] = N(4)-(oligosaccharide-(1->4)-N-acetyl-beta-D-glucosaminyl-(1->4)-N-acetyl-beta-D-glucosaminyl)-L-asparaginyl-[protein] + a di-trans,poly-cis-dolichyl diphosphate + H(+) [RHEA:22980]
Member: ditrans,polycis-polyprenyl diphosphate synthase [(2E,6E)-farnesyl diphosphate specific] (EC 2.5.1.87). Genes: Gogos_005739 (A0A7J9C3K4)
  n isopentenyl diphosphate + (2E,6E)-farnesyl diphosphate = a di-trans,poly-cis-polyprenyl diphosphate + n diphosphate [RHEA:53008]
Other members. Genes: Gogos_016846 (A0A7J9BAP0), Gogos_017631 (A0A7J9BBC2), Gogos_017373 (A0A7J9BCK2), Gogos_018593 (A0A7J9BED8), Gogos_018768 (A0A7J9BFE8), Gogos_019090 (A0A7J9BGC5), Gogos_010117 (A0A7J9BK90), Gogos_012114 (A0A7J9BRI7), Gogos_012612 (A0A7J9BT43), Gogos_013092 (A0A7J9BUH9), Gogos_013588 (A0A7J9BW58), Gogos_013726 (A0A7J9BWE9), Gogos_015885 (A0A7J9C318), Gogos_006650 (A0A7J9C6H3), Gogos_007056 (A0A7J9C7G8), Gogos_008228 (A0A7J9CB18), Gogos_009519 (A0A7J9CEX7), Gogos_004274 (A0A7J9CG48), Gogos_004631 (A0A7J9CGW8), Gogos_002630 (A0A7J9CJW4), Gogos_003339 (A0A7J9CMJ2), Gogos_003808 (A0A7J9CND5), Gogos_003807 (A0A7J9CP12), Gogos_004044 (A0A7J9CPB1), Gogos_002560 (A0A7J9CSD4), Gogos_000380 (A0A7J9CSH8), Gogos_000699 (A0A7J9CTX1), Gogos_021276 (A0A7J9D0K4), Gogos_019807 (A0A7J9D1U2)
